Organism: Sphaerotilus natans subsp. natans DSM 6575. Proteins placed by automatic annotation (unreviewed entries).

Sub-pathway: D-glyceraldehyde 3-phosphate and glycerone phosphate from D-glucose
Step 2 of 4: glucose-6-phosphate isomerase (EC 5.3.1.9). Genes: pgi (X805_18870, A0A059KMI6)
  alpha-D-glucose 6-phosphate = beta-D-fructose 6-phosphate [RHEA:11816]
Step 3 of 4: 6-phosphofructokinase (EC 2.7.1.11). Genes: pfkA (X805_18290, A0A059KN38)
  beta-D-fructose 6-phosphate + ATP = beta-D-fructose 1,6-bisphosphate + ADP + H(+) [RHEA:16109]
Step 4 of 4: fructose-bisphosphate aldolase (EC 4.1.2.13). Genes: X805_22300 (A0A059KL34)
  beta-D-fructose 1,6-bisphosphate = D-glyceraldehyde 3-phosphate + dihydroxyacetone phosphate [RHEA:14729]

Sub-pathway: D-glyceraldehyde 3-phosphate from glycerone phosphate
Step 1 of 1: triose-phosphate isomerase (EC 5.3.1.1). Genes: tpiA (X805_26180, A0A059KK05)
  D-glyceraldehyde 3-phosphate = dihydroxyacetone phosphate [RHEA:18585]

Sub-pathway: pyruvate from D-glyceraldehyde 3-phosphate
Step 2 of 5: phosphoglycerate kinase (EC 2.7.2.3). Genes: pgk (X805_22260, A0A059KM42)
  (2R)-3-phosphoglycerate + ATP = (2R)-3-phospho-glyceroyl phosphate + ADP [RHEA:14801]
Step 3 of 5: phosphoglycerate mutase (2,3-diphosphoglycerate-dependent) (EC 5.4.2.11); phosphoglycerate mutase (2,3-diphosphoglycerate-independent) (EC 5.4.2.12). Genes: gpmA (X805_36360, A0A059KI20)
  (2R)-2-phosphoglycerate = (2R)-3-phosphoglycerate [RHEA:15901]
Step 4 of 5: phosphopyruvate hydratase (EC 4.2.1.11). Genes: eno (X805_37760, A0A059KGR7)
  (2R)-2-phosphoglycerate = phosphoenolpyruvate + H2O [RHEA:10164]
Step 5 of 5: pyruvate kinase (EC 2.7.1.40). Genes: X805_33110 (A0A059KIQ7), X805_22290 (A0A059KL51)
  pyruvate + ATP = phosphoenolpyruvate + ADP + H(+) [RHEA:18157]

Not placed at a step:
Other members. Genes: X805_40690 (A0A059KFT4)

Pathway: glycolysis (carbohydrate degradation) in Sphaerotilus natans subsp. natans DSM 6575.
